Organism: Mycobacterium botniense. Proteins placed by automatic annotation (unreviewed entries).

Sub-pathway: 1,4-dihydroxy-2-naphthoate from chorismate
Step 2 of 7: 2-succinyl-5-enolpyruvyl-6-hydroxy-3-cyclohexene-1-carboxylic-acid synthase (EC 2.2.1.9). Genes: menD (MBOT_06700, A0A7I9XTP6)
  isochorismate + 2-oxoglutarate + H(+) = 5-enolpyruvoyl-6-hydroxy-2-succinyl-cyclohex-3-ene-1-carboxylate + CO2 [RHEA:25593]
Step 4 of 7: o-succinylbenzoate synthase (EC 4.2.1.113). Genes: menC (MBOT_06720, A0A7I9XV49)
  (1R,6R)-6-hydroxy-2-succinyl-cyclohexa-2,4-diene-1-carboxylate = 2-succinylbenzoate + H2O [RHEA:10196]
Step 6 of 7: 1,4-dihydroxy-2-naphthoyl-CoA synthase (EC 4.1.3.36). Genes: menB (MBOT_06750, A0A7I9XUX0)
  2-succinylbenzoyl-CoA + H(+) = 1,4-dihydroxy-2-naphthoyl-CoA + H2O [RHEA:26562]

Pathway: 1,4-dihydroxy-2-naphthoate biosynthesis (quinol/quinone metabolism) in Mycobacterium botniense.
